Organism: Oryza rufipogon. Proteins placed by automatic annotation (unreviewed entries).

Sub-pathway: (S)-allantoin from urate
Step 1 of 3: factor independent urate hydroxylase (EC 1.7.3.3). Genes: ORUFI01G41730 (A0A0E0N5G5)
  urate + O2 + H2O = 5-hydroxyisourate + H2O2 [RHEA:21368]

Pathway: urate degradation (purine metabolism) in Oryza rufipogon.
